One subsystem of Roseitalea-porphyridii (paromita98/RECONSTRUCTION-OF-GENOME-SCALE-METABOLIC-MODEL), a genome-scale metabolic model of Roseitalea porphyridii: 6 reactions.

- O2 + Catechol => H+ + 2-Hydroxymuconic semialdehyde in the cytosol. Catechol:oxygen 2,3-oxidoreductase(decyclizing) (EC 1.13.11.2), no gene assigned.
- O2 + 3-Methylcatechol => H+ + 2-Hydroxy-6-oxo-hept-2,4-dienoate in the cytosol. 3-Methylcatechol:oxygen 2,3-oxidoreductase(decyclizing) (EC 1.13.11.2), no gene assigned.
- O2 + 4-Methylcatechol => H+ + 2-Hydroxy-5-methyl-cis,cis-muconic semialdehyde in the cytosol. 4-Methylcatechol:oxygen 2,3-oxidoreductase(decyclizing) (EC 1.13.11.2), no gene assigned.
- O2 + 3-Vinylcatechol => H+ + 2-Hydroxy-6-oxoocta-2,4,7-trienoate in the cytosol. rxn03704 (EC 1.13.11.2), no gene assigned.
- O2 + 4-Chlorocatechol => H+ + 5-Chloro-2-hydroxymuconic semialdehyde in the cytosol. rxn03706 (EC 1.13.11.2), no gene assigned.
- H2O + O2 + 3-Sulfocatechol => 2 H+ + Sulfite + 2-Hydroxymuconate in the cytosol. 2,3-dihydroxybenzenesulfonate 2,3-dioxygenase (EC 1.13.11.2), no gene assigned.

Subsystem: toluene degradation to 2-hydroxypentadienoate (via toluene-cis-diol)